A KEGG organism pathway
Organism: Garra rufa (doctor fish) (Eukaryotes > Animals > Fishes > Cypriniformes) (part 10 of 14)
Genes are placed on KEGG's reference pathway by orthology. The organism may not use every step.

Genes:
* 141315251: 5S ribosomal RNA [K01981]
* 141315252: 5S ribosomal RNA [K01981]
* 141315253: 5S ribosomal RNA [K01981]
* 141315254: 5S ribosomal RNA [K01981]
* 141315255: 5S ribosomal RNA [K01981]
* 141315256: 5S ribosomal RNA [K01981]
* 141315257: 5S ribosomal RNA [K01981]
* 141315258: 5S ribosomal RNA [K01981]
* 141315259: 5S ribosomal RNA [K01981]
* 141315263: 5S ribosomal RNA [K01981]
* 141315268: 5S ribosomal RNA [K01981]
* 141315271: 5S ribosomal RNA [K01981]
* 141315279: 5S ribosomal RNA [K01981]
* 141315282: 5S ribosomal RNA [K01981]
* 141315283: 5S ribosomal RNA [K01981]
* 141315284: 5S ribosomal RNA [K01981]
* 141315285: 5S ribosomal RNA [K01981]
* 141315286: 5S ribosomal RNA [K01981]
* 141315287: 5S ribosomal RNA [K01981]
* 141315288: 5S ribosomal RNA [K01981]
* 141315289: 5S ribosomal RNA [K01981]
* 141315291: 5S ribosomal RNA [K01981]
* 141315292: 5S ribosomal RNA [K01981]
* 141315293: 5S ribosomal RNA [K01981]
* 141315294: 5S ribosomal RNA [K01981]
* 141315295: 5S ribosomal RNA [K01981]
* 141315296: 5S ribosomal RNA [K01981]
* 141315297: 5S ribosomal RNA [K01981]
* 141315298: 5S ribosomal RNA [K01981]
* 141315299: 5S ribosomal RNA [K01981]
* 141315300: 5S ribosomal RNA [K01981]
* 141315301: 5S ribosomal RNA [K01981]
* 141315302: 5S ribosomal RNA [K01981]
* 141315303: 5S ribosomal RNA [K01981]
* 141315304: 5S ribosomal RNA [K01981]
* 141315305: 5S ribosomal RNA [K01981]
* 141315306: 5S ribosomal RNA [K01981]
* 141315307: 5S ribosomal RNA [K01981]
* 141315308: 5S ribosomal RNA [K01981]
* 141315309: 5S ribosomal RNA [K01981]
* 141315310: 5S ribosomal RNA [K01981]
* 141315311: 5S ribosomal RNA [K01981]
* 141315312: 5S ribosomal RNA [K01981]
* 141315313: 5S ribosomal RNA [K01981]
* 141315314: 5S ribosomal RNA [K01981]
* 141315315: 5S ribosomal RNA [K01981]
* 141315316: 5S ribosomal RNA [K01981]
* 141315317: 5S ribosomal RNA [K01981]
* 141315318: 5S ribosomal RNA [K01981]
* 141315319: 5S ribosomal RNA [K01981]
* 141315320: 5S ribosomal RNA [K01981]
* 141315321: 5S ribosomal RNA [K01981]
* 141315322: 5S ribosomal RNA [K01981]
* 141315323: 5S ribosomal RNA [K01981]
* 141315324: 5S ribosomal RNA [K01981]
* 141315325: 5S ribosomal RNA [K01981]
* 141315326: 5S ribosomal RNA [K01981]
* 141315327: 5S ribosomal RNA [K01981]
* 141315328: 5S ribosomal RNA [K01981]
* 141315329: 5S ribosomal RNA [K01981]
* 141315330: 5S ribosomal RNA [K01981]
* 141315331: 5S ribosomal RNA [K01981]
* 141315332: 5S ribosomal RNA [K01981]
* 141315335: 5S ribosomal RNA [K01981]
* 141315344: 5S ribosomal RNA [K01981]
* 141315347: 5S ribosomal RNA [K01981]
* 141315352: 5S ribosomal RNA [K01981]
* 141315360: 5S ribosomal RNA [K01981]
* 141315367: 5S ribosomal RNA [K01981]
* 141315376: 5S ribosomal RNA [K01981]
* 141315384: 5S ribosomal RNA [K01981]
* 141315385: 5S ribosomal RNA [K01981]
* 141315386: 5S ribosomal RNA [K01981]
* 141315387: 5S ribosomal RNA [K01981]
* 141315388: 5S ribosomal RNA [K01981]
* 141315389: 5S ribosomal RNA [K01981]
* 141315390: 5S ribosomal RNA [K01981]
* 141315391: 5S ribosomal RNA [K01981]
* 141315392: 5S ribosomal RNA [K01981]
* 141315393: 5S ribosomal RNA [K01981]
* 141315394: 5S ribosomal RNA [K01981]
* 141315395: 5S ribosomal RNA [K01981]
* 141315396: 5S ribosomal RNA [K01981]
* 141315397: 5S ribosomal RNA [K01981]
* 141315398: 5S ribosomal RNA [K01981]
* 141315399: 5S ribosomal RNA [K01981]
* 141315400: 5S ribosomal RNA [K01981]
* 141315401: 5S ribosomal RNA [K01981]
* 141315402: 5S ribosomal RNA [K01981]
* 141315403: 5S ribosomal RNA [K01981]
* 141315404: 5S ribosomal RNA [K01981]
* 141315405: 5S ribosomal RNA [K01981]
* 141315406: 5S ribosomal RNA [K01981]
* 141315407: 5S ribosomal RNA [K01981]
* 141315408: 5S ribosomal RNA [K01981]
* 141315409: 5S ribosomal RNA [K01981]
* 141315410: 5S ribosomal RNA [K01981]
* 141315411: 5S ribosomal RNA [K01981]
* 141315412: 5S ribosomal RNA [K01981]
* 141315413: 5S ribosomal RNA [K01981]
* 141315414: 5S ribosomal RNA [K01981]
* 141315415: 5S ribosomal RNA [K01981]
* 141315416: 5S ribosomal RNA [K01981]
* 141315417: 5S ribosomal RNA [K01981]
* 141315418: 5S ribosomal RNA [K01981]
* 141315419: 5S ribosomal RNA [K01981]
* 141315420: 5S ribosomal RNA [K01981]
* 141315421: 5S ribosomal RNA [K01981]
* 141315422: 5S ribosomal RNA [K01981]
* 141315423: 5S ribosomal RNA [K01981]
* 141315424: 5S ribosomal RNA [K01981]
* 141315425: 5S ribosomal RNA [K01981]
* 141315426: 5S ribosomal RNA [K01981]
* 141315427: 5S ribosomal RNA [K01981]
* 141315428: 5S ribosomal RNA [K01981]
* 141315429: 5S ribosomal RNA [K01981]
* 141315430: 5S ribosomal RNA [K01981]
* 141315431: 5S ribosomal RNA [K01981]
* 141315432: 5S ribosomal RNA [K01981]
* 141315433: 5S ribosomal RNA [K01981]
* 141315434: 5S ribosomal RNA [K01981]
* 141315435: 5S ribosomal RNA [K01981]
* 141315436: 5S ribosomal RNA [K01981]
* 141315437: 5S ribosomal RNA [K01981]
* 141315438: 5S ribosomal RNA [K01981]
* 141315439: 5S ribosomal RNA [K01981]
* 141315440: 5S ribosomal RNA [K01981]
* 141315441: 5S ribosomal RNA [K01981]
* 141315442: 5S ribosomal RNA [K01981]
* 141315443: 5S ribosomal RNA [K01981]
* 141315444: 5S ribosomal RNA [K01981]
* 141315445: 5S ribosomal RNA [K01981]
* 141315446: 5S ribosomal RNA [K01981]
* 141315447: 5S ribosomal RNA [K01981]
* 141315448: 5S ribosomal RNA [K01981]
* 141315449: 5S ribosomal RNA [K01981]
* 141315450: 5S ribosomal RNA [K01981]
* 141315451: 5S ribosomal RNA [K01981]
* 141315452: 5S ribosomal RNA [K01981]
* 141315453: 5S ribosomal RNA [K01981]
* 141315454: 5S ribosomal RNA [K01981]
* 141315455: 5S ribosomal RNA [K01981]
* 141315456: 5S ribosomal RNA [K01981]
* 141315457: 5S ribosomal RNA [K01981]
* 141315458: 5S ribosomal RNA [K01981]
* 141315459: 5S ribosomal RNA [K01981]
* 141315460: 5S ribosomal RNA [K01981]
* 141315461: 5S ribosomal RNA [K01981]
* 141315462: 5S ribosomal RNA [K01981]
* 141315463: 5S ribosomal RNA [K01981]
* 141315464: 5S ribosomal RNA [K01981]
* 141315465: 5S ribosomal RNA [K01981]
* 141315466: 5S ribosomal RNA [K01981]
* 141315467: 5S ribosomal RNA [K01981]
* 141315468: 5S ribosomal RNA [K01981]
* 141315469: 5S ribosomal RNA [K01981]
* 141315470: 5S ribosomal RNA [K01981]
* 141315471: 5S ribosomal RNA [K01981]
* 141315472: 5S ribosomal RNA [K01981]
* 141315473: 5S ribosomal RNA [K01981]
* 141315474: 5S ribosomal RNA [K01981]
* 141315475: 5S ribosomal RNA [K01981]
* 141315476: 5S ribosomal RNA [K01981]
* 141315477: 5S ribosomal RNA [K01981]
* 141315478: 5S ribosomal RNA [K01981]
* 141315479: 5S ribosomal RNA [K01981]
* 141315480: 5S ribosomal RNA [K01981]
* 141315481: 5S ribosomal RNA [K01981]
* 141315482: 5S ribosomal RNA [K01981]
* 141315483: 5S ribosomal RNA [K01981]
* 141315484: 5S ribosomal RNA [K01981]
* 141315485: 5S ribosomal RNA [K01981]
* 141315486: 5S ribosomal RNA [K01981]
* 141315487: 5S ribosomal RNA [K01981]
* 141315488: 5S ribosomal RNA [K01981]
* 141315489: 5S ribosomal RNA [K01981]
* 141315490: 5S ribosomal RNA [K01981]
* 141315491: 5S ribosomal RNA [K01981]
* 141315492: 5S ribosomal RNA [K01981]
* 141315493: 5S ribosomal RNA [K01981]
* 141315494: 5S ribosomal RNA [K01981]
* 141315495: 5S ribosomal RNA [K01981]
* 141315496: 5S ribosomal RNA [K01981]
* 141315497: 5S ribosomal RNA [K01981]
* 141315498: 5S ribosomal RNA [K01981]
* 141315499: 5S ribosomal RNA [K01981]
* 141315500: 5S ribosomal RNA [K01981]
* 141315501: 5S ribosomal RNA [K01981]
* 141315502: 5S ribosomal RNA [K01981]
* 141315503: 5S ribosomal RNA [K01981]
* 141315504: 5S ribosomal RNA [K01981]
* 141315505: 5S ribosomal RNA [K01981]
* 141315506: 5S ribosomal RNA [K01981]
* 141315507: 5S ribosomal RNA [K01981]
* 141315508: 5S ribosomal RNA [K01981]
* 141315509: 5S ribosomal RNA [K01981]
* 141315510: 5S ribosomal RNA [K01981]
* 141315511: 5S ribosomal RNA [K01981]
* 141315512: 5S ribosomal RNA [K01981]
* 141315513: 5S ribosomal RNA [K01981]
* 141315514: 5S ribosomal RNA [K01981]
* 141315515: 5S ribosomal RNA [K01981]
* 141315516: 5S ribosomal RNA [K01981]
* 141315517: 5S ribosomal RNA [K01981]
* 141315518: 5S ribosomal RNA [K01981]
* 141315519: 5S ribosomal RNA [K01981]
* 141315520: 5S ribosomal RNA [K01981]
* 141315521: 5S ribosomal RNA [K01981]
* 141315522: 5S ribosomal RNA [K01981]
* 141315523: 5S ribosomal RNA [K01981]
* 141315524: 5S ribosomal RNA [K01981]
* 141315525: 5S ribosomal RNA [K01981]
* 141315526: 5S ribosomal RNA [K01981]
* 141315527: 5S ribosomal RNA [K01981]
* 141315528: 5S ribosomal RNA [K01981]
* 141315529: 5S ribosomal RNA [K01981]
* 141315530: 5S ribosomal RNA [K01981]
* 141315531: 5S ribosomal RNA [K01981]
* 141315532: 5S ribosomal RNA [K01981]
* 141315533: 5S ribosomal RNA [K01981]
* 141315534: 5S ribosomal RNA [K01981]
* 141315535: 5S ribosomal RNA [K01981]
* 141315536: 5S ribosomal RNA [K01981]
* 141315538: 5S ribosomal RNA [K01981]
* 141315539: 5S ribosomal RNA [K01981]
* 141315540: 5S ribosomal RNA [K01981]
* 141315541: 5S ribosomal RNA [K01981]
* 141315542: 5S ribosomal RNA [K01981]
* 141315543: 5S ribosomal RNA [K01981]
* 141315544: 5S ribosomal RNA [K01981]
* 141315545: 5S ribosomal RNA [K01981]
* 141315546: 5S ribosomal RNA [K01981]
* 141315547: 5S ribosomal RNA [K01981]
* 141315548: 5S ribosomal RNA [K01981]
* 141315549: 5S ribosomal RNA [K01981]
* 141315550: 5S ribosomal RNA [K01981]
* 141315551: 5S ribosomal RNA [K01981]
* 141315552: 5S ribosomal RNA [K01981]
* 141315553: 5S ribosomal RNA [K01981]
* 141315554: 5S ribosomal RNA [K01981]
* 141315555: 5S ribosomal RNA [K01981]
* 141315556: 5S ribosomal RNA [K01981]
* 141315557: 5S ribosomal RNA [K01981]
* 141315558: 5S ribosomal RNA [K01981]
* 141315559: 5S ribosomal RNA [K01981]
* 141315560: 5S ribosomal RNA [K01981]
* 141315561: 5S ribosomal RNA [K01981]
* 141315562: 5S ribosomal RNA [K01981]
* 141315563: 5S ribosomal RNA [K01981]
* 141315564: 5S ribosomal RNA [K01981]
* 141315565: 5S ribosomal RNA [K01981]
* 141315566: 5S ribosomal RNA [K01981]
* 141315567: 5S ribosomal RNA [K01981]
* 141315568: 5S ribosomal RNA [K01981]
* 141315569: 5S ribosomal RNA [K01981]
* 141315570: 5S ribosomal RNA [K01981]
* 141315571: 5S ribosomal RNA [K01981]
* 141315572: 5S ribosomal RNA [K01981]
* 141315573: 5S ribosomal RNA [K01981]
* 141315574: 5S ribosomal RNA [K01981]
* 141315575: 5S ribosomal RNA [K01981]
* 141315576: 5S ribosomal RNA [K01981]
* 141315577: 5S ribosomal RNA [K01981]
* 141315578: 5S ribosomal RNA [K01981]
* 141315579: 5S ribosomal RNA [K01981]
* 141315582: 5S ribosomal RNA [K01981]
* 141315593: 5S ribosomal RNA [K01981]
* 141315604: 5S ribosomal RNA [K01981]
* 141315615: 5S ribosomal RNA [K01981]
* 141315626: 5S ribosomal RNA [K01981]
* 141315637: 5S ribosomal RNA [K01981]
* 141315642: 5S ribosomal RNA [K01981]
* 141315643: 5S ribosomal RNA [K01981]
* 141315644: 5S ribosomal RNA [K01981]
* 141315645: 5S ribosomal RNA [K01981]
* 141315646: 5S ribosomal RNA [K01981]
* 141315647: 5S ribosomal RNA [K01981]
* 141315648: 5S ribosomal RNA [K01981]
* 141315649: 5S ribosomal RNA [K01981]
* 141315650: 5S ribosomal RNA [K01981]
* 141315651: 5S ribosomal RNA [K01981]
* 141315652: 5S ribosomal RNA [K01981]
* 141315653: 5S ribosomal RNA [K01981]
* 141315658: 5S ribosomal RNA [K01981]
* 141315669: 5S ribosomal RNA [K01981]
* 141315677: 5S ribosomal RNA [K01981]
* 141315678: 5S ribosomal RNA [K01981]
* 141315679: 5S ribosomal RNA [K01981]
* 141315680: 5S ribosomal RNA [K01981]
* 141315681: 5S ribosomal RNA [K01981]
* 141315682: 5S ribosomal RNA [K01981]
* 141315683: 5S ribosomal RNA [K01981]
* 141315684: 5S ribosomal RNA [K01981]
* 141315685: 5S ribosomal RNA [K01981]
* 141315686: 5S ribosomal RNA [K01981]
* 141315687: 5S ribosomal RNA [K01981]
* 141315688: 5S ribosomal RNA [K01981]
* 141315689: 5S ribosomal RNA [K01981]
* 141315690: 5S ribosomal RNA [K01981]
* 141315691: 5S ribosomal RNA [K01981]
* 141315692: 5S ribosomal RNA [K01981]
* 141315693: 5S ribosomal RNA [K01981]
* 141315694: 5S ribosomal RNA [K01981]
* 141315695: 5S ribosomal RNA [K01981]
* 141315696: 5S ribosomal RNA [K01981]
* 141315697: 5S ribosomal RNA [K01981]
* 141315698: 5S ribosomal RNA [K01981]
* 141315699: 5S ribosomal RNA [K01981]
* 141315700: 5S ribosomal RNA [K01981]
* 141315701: 5S ribosomal RNA [K01981]
* 141315703: 5S ribosomal RNA [K01981]
* 141315704: 5S ribosomal RNA [K01981]
* 141315705: 5S ribosomal RNA [K01981]
* 141315706: 5S ribosomal RNA [K01981]
* 141315707: 5S ribosomal RNA [K01981]
* 141315708: 5S ribosomal RNA [K01981]
* 141315709: 5S ribosomal RNA [K01981]
* 141315710: 5S ribosomal RNA [K01981]
* 141315711: 5S ribosomal RNA [K01981]
* 141315712: 5S ribosomal RNA [K01981]
* 141315713: 5S ribosomal RNA [K01981]
* 141315714: 5S ribosomal RNA [K01981]
* 141315715: 5S ribosomal RNA [K01981]
* 141315716: 5S ribosomal RNA [K01981]
* 141315717: 5S ribosomal RNA [K01981]
* 141315718: 5S ribosomal RNA [K01981]
* 141315719: 5S ribosomal RNA [K01981]
* 141315721: 5S ribosomal RNA [K01981]
* 141315722: 5S ribosomal RNA [K01981]
* 141315723: 5S ribosomal RNA [K01981]
* 141315725: 5S ribosomal RNA [K01981]
* 141315736: 5S ribosomal RNA [K01981]
* 141315747: 5S ribosomal RNA [K01981]
* 141315758: 5S ribosomal RNA [K01981]
* 141315769: 5S ribosomal RNA [K01981]
* 141315780: 5S ribosomal RNA [K01981]
* 141315791: 5S ribosomal RNA [K01981]
* 141315802: 5S ribosomal RNA [K01981]
* 141315813: 5S ribosomal RNA [K01981]
* 141315824: 5S ribosomal RNA [K01981]
* 141315835: 5S ribosomal RNA [K01981]
* 141315846: 5S ribosomal RNA [K01981]
* 141315857: 5S ribosomal RNA [K01981]
* 141315869: 5S ribosomal RNA [K01981]
* 141315879: 5S ribosomal RNA [K01981]
* 141315885: 5S ribosomal RNA [K01981]
* 141315891: 5S ribosomal RNA [K01981]
* 141315898: 5S ribosomal RNA [K01981]
* 141315906: 5S ribosomal RNA [K01981]
* 141315914: 5S ribosomal RNA [K01981]
* 141315919: 5S ribosomal RNA [K01981]
* 141315928: 5S ribosomal RNA [K01981]
* 141315939: 5S ribosomal RNA [K01981]
* 141315950: 5S ribosomal RNA [K01981]
* 141315961: 5S ribosomal RNA [K01981]
* 141315972: 5S ribosomal RNA [K01981]
* 141315983: 5S ribosomal RNA [K01981]
* 141315994: 5S ribosomal RNA [K01981]
* 141316006: 5S ribosomal RNA [K01981]
* 141316016: 5S ribosomal RNA [K01981]
* 141316021: 5S ribosomal RNA [K01981]
* 141316022: 5S ribosomal RNA [K01981]
* 141316023: 5S ribosomal RNA [K01981]
* 141316024: 5S ribosomal RNA [K01981]
* 141316025: 5S ribosomal RNA [K01981]
* 141316026: 5S ribosomal RNA [K01981]
* 141316027: 5S ribosomal RNA [K01981]
* 141316028: 5S ribosomal RNA [K01981]
* 141316029: 5S ribosomal RNA [K01981]
* 141316030: 5S ribosomal RNA [K01981]
* 141316031: 5S ribosomal RNA [K01981]
* 141316032: 5S ribosomal RNA [K01981]
* 141316033: 5S ribosomal RNA [K01981]
* 141316034: 5S ribosomal RNA [K01981]
* 141316035: 5S ribosomal RNA [K01981]
* 141316036: 5S ribosomal RNA [K01981]
* 141316037: 5S ribosomal RNA [K01981]
* 141316038: 5S ribosomal RNA [K01981]
* 141316039: 5S ribosomal RNA [K01981]
* 141316040: 5S ribosomal RNA [K01981]
* 141316041: 5S ribosomal RNA [K01981]
* 141316042: 5S ribosomal RNA [K01981]
* 141316043: 5S ribosomal RNA [K01981]
* 141316044: 5S ribosomal RNA [K01981]
* 141316045: 5S ribosomal RNA [K01981]
* 141316046: 5S ribosomal RNA [K01981]
* 141316047: 5S ribosomal RNA [K01981]
* 141316048: 5S ribosomal RNA [K01981]
* 141316049: 5S ribosomal RNA [K01981]
* 141316050: 5S ribosomal RNA [K01981]
* 141316051: 5S ribosomal RNA [K01981]
* 141316052: 5S ribosomal RNA [K01981]
* 141316053: 5S ribosomal RNA [K01981]
* 141316054: 5S ribosomal RNA [K01981]
* 141316055: 5S ribosomal RNA [K01981]
* 141316056: 5S ribosomal RNA [K01981]
* 141316057: 5S ribosomal RNA [K01981]
* 141316058: 5S ribosomal RNA [K01981]
* 141316059: 5S ribosomal RNA [K01981]
* 141316060: 5S ribosomal RNA [K01981]
* 141316061: 5S ribosomal RNA [K01981]
* 141316062: 5S ribosomal RNA [K01981]
* 141316063: 5S ribosomal RNA [K01981]
* 141316064: 5S ribosomal RNA [K01981]
* 141316065: 5S ribosomal RNA [K01981]
* 141316066: 5S ribosomal RNA [K01981]
* 141316067: 5S ribosomal RNA [K01981]
* 141316068: 5S ribosomal RNA [K01981]
* 141316069: 5S ribosomal RNA [K01981]
* 141316070: 5S ribosomal RNA [K01981]
* 141316071: 5S ribosomal RNA [K01981]
* 141316072: 5S ribosomal RNA [K01981]
* 141316073: 5S ribosomal RNA [K01981]
* 141316074: 5S ribosomal RNA [K01981]
* 141316075: 5S ribosomal RNA [K01981]
* 141316076: 5S ribosomal RNA [K01981]
* 141316077: 5S ribosomal RNA [K01981]
* 141316078: 5S ribosomal RNA [K01981]
* 141316079: 5S ribosomal RNA [K01981]
* 141316080: 5S ribosomal RNA [K01981]
* 141316081: 5S ribosomal RNA [K01981]
* 141316082: 5S ribosomal RNA [K01981]
* 141316083: 5S ribosomal RNA [K01981]
* 141316084: 5S ribosomal RNA [K01981]
* 141316085: 5S ribosomal RNA [K01981]
* 141316086: 5S ribosomal RNA [K01981]
* 141316087: 5S ribosomal RNA [K01981]
* 141316088: 5S ribosomal RNA [K01981]
* 141316089: 5S ribosomal RNA [K01981]
* 141316090: 5S ribosomal RNA [K01981]
* 141316091: 5S ribosomal RNA [K01981]
* 141316092: 5S ribosomal RNA [K01981]
* 141316093: 5S ribosomal RNA [K01981]
* 141316094: 5S ribosomal RNA [K01981]
* 141316095: 5S ribosomal RNA [K01981]
* 141316096: 5S ribosomal RNA [K01981]
* 141316097: 5S ribosomal RNA [K01981]
* 141316098: 5S ribosomal RNA [K01981]
* 141316099: 5S ribosomal RNA [K01981]
* 141316100: 5S ribosomal RNA [K01981]
* 141316101: 5S ribosomal RNA [K01981]
* 141316102: 5S ribosomal RNA [K01981]
* 141316103: 5S ribosomal RNA [K01981]
* 141316104: 5S ribosomal RNA [K01981]
* 141316105: 5S ribosomal RNA [K01981]
* 141316106: 5S ribosomal RNA [K01981]
* 141316107: 5S ribosomal RNA [K01981]
* 141316108: 5S ribosomal RNA [K01981]
* 141316109: 5S ribosomal RNA [K01981]
* 141316110: 5S ribosomal RNA [K01981]
* 141316111: 5S ribosomal RNA [K01981]
* 141316112: 5S ribosomal RNA [K01981]
* 141316113: 5S ribosomal RNA [K01981]
* 141316114: 5S ribosomal RNA [K01981]
* 141316115: 5S ribosomal RNA [K01981]
* 141316116: 5S ribosomal RNA [K01981]
* 141316117: 5S ribosomal RNA [K01981]
* 141316118: 5S ribosomal RNA [K01981]
* 141316119: 5S ribosomal RNA [K01981]
* 141316120: 5S ribosomal RNA [K01981]
* 141316121: 5S ribosomal RNA [K01981]
* 141316122: 5S ribosomal RNA [K01981]
* 141316123: 5S ribosomal RNA [K01981]
* 141316124: 5S ribosomal RNA [K01981]
* 141316125: 5S ribosomal RNA [K01981]
* 141316126: 5S ribosomal RNA [K01981]
* 141316127: 5S ribosomal RNA [K01981]
* 141316128: 5S ribosomal RNA [K01981]
* 141316129: 5S ribosomal RNA [K01981]
* 141316130: 5S ribosomal RNA [K01981]
* 141316131: 5S ribosomal RNA [K01981]
* 141316132: 5S ribosomal RNA [K01981]
* 141316133: 5S ribosomal RNA [K01981]
* 141316134: 5S ribosomal RNA [K01981]
* 141316135: 5S ribosomal RNA [K01981]
* 141316136: 5S ribosomal RNA [K01981]
* 141316137: 5S ribosomal RNA [K01981]
* 141316138: 5S ribosomal RNA [K01981]
* 141316139: 5S ribosomal RNA [K01981]
* 141316140: 5S ribosomal RNA [K01981]
* 141316146: 5S ribosomal RNA [K01981]
* 141316157: 5S ribosomal RNA [K01981]
* 141316169: 5S ribosomal RNA [K01981]
* 141316179: 5S ribosomal RNA [K01981]
* 141316185: 5S ribosomal RNA [K01981]
* 141316192: 5S ribosomal RNA [K01981]
* 141316203: 5S ribosomal RNA [K01981]
* 141316214: 5S ribosomal RNA [K01981]
* 141316225: 5S ribosomal RNA [K01981]
* 141316236: 5S ribosomal RNA [K01981]
* 141316247: 5S ribosomal RNA [K01981]
* 141316258: 5S ribosomal RNA [K01981]
* 141316269: 5S ribosomal RNA [K01981]
* 141316280: 5S ribosomal RNA [K01981]
* 141316291: 5S ribosomal RNA [K01981]
* 141316302: 5S ribosomal RNA [K01981]
* 141316313: 5S ribosomal RNA [K01981]
* 141316327: 5S ribosomal RNA [K01981]
* 141316338: 5S ribosomal RNA [K01981]
* 141316349: 5S ribosomal RNA [K01981]
* 141316360: 5S ribosomal RNA [K01981]
* 141316371: 5S ribosomal RNA [K01981]
* 141316382: 5S ribosomal RNA [K01981]
* 141316393: 5S ribosomal RNA [K01981]
* 141316404: 5S ribosomal RNA [K01981]
* 141316415: 5S ribosomal RNA [K01981]
* 141316424: 5S ribosomal RNA [K01981]
* 141316425: 5S ribosomal RNA [K01981]
* 141316426: 5S ribosomal RNA [K01981]
* 141316427: 5S ribosomal RNA [K01981]
* 141316428: 5S ribosomal RNA [K01981]
* 141316429: 5S ribosomal RNA [K01981]
* 141316430: 5S ribosomal RNA [K01981]
* 141316431: 5S ribosomal RNA [K01981]
* 141316432: 5S ribosomal RNA [K01981]
* 141316433: 5S ribosomal RNA [K01981]
* 141316434: 5S ribosomal RNA [K01981]
* 141316435: 5S ribosomal RNA [K01981]
* 141316436: 5S ribosomal RNA [K01981]
* 141316437: 5S ribosomal RNA [K01981]
* 141316438: 5S ribosomal RNA [K01981]
* 141316439: 5S ribosomal RNA [K01981]
* 141316440: 5S ribosomal RNA [K01981]
* 141316441: 5S ribosomal RNA [K01981]
* 141316442: 5S ribosomal RNA [K01981]
* 141316443: 5S ribosomal RNA [K01981]
* 141316444: 5S ribosomal RNA [K01981]
* 141316445: 5S ribosomal RNA [K01981]
* 141316446: 5S ribosomal RNA [K01981]
* 141316447: 5S ribosomal RNA [K01981]
* 141316448: 5S ribosomal RNA [K01981]
* 141316449: 5S ribosomal RNA [K01981]
* 141316450: 5S ribosomal RNA [K01981]
* 141316451: 5S ribosomal RNA [K01981]
* 141316452: 5S ribosomal RNA [K01981]
* 141316453: 5S ribosomal RNA [K01981]
* 141316454: 5S ribosomal RNA [K01981]
* 141316455: 5S ribosomal RNA [K01981]
* 141316456: 5S ribosomal RNA [K01981]
* 141316458: 5S ribosomal RNA [K01981]
* 141316459: 5S ribosomal RNA [K01981]
* 141316460: 5S ribosomal RNA [K01981]
* 141316461: 5S ribosomal RNA [K01981]
* 141316462: 5S ribosomal RNA [K01981]
* 141316463: 5S ribosomal RNA [K01981]
* 141316464: 5S ribosomal RNA [K01981]
* 141316465: 5S ribosomal RNA [K01981]
* 141316466: 5S ribosomal RNA [K01981]
* 141316467: 5S ribosomal RNA [K01981]
* 141316468: 5S ribosomal RNA [K01981]
* 141316470: 5S ribosomal RNA [K01981]
* 141316471: 5S ribosomal RNA [K01981]
* 141316481: 5S ribosomal RNA [K01981]
* 141316493: 5S ribosomal RNA [K01981]
* 141316501: 5S ribosomal RNA [K01981]
* 141316511: 5S ribosomal RNA [K01981]
* 141316522: 5S ribosomal RNA [K01981]
* 141316533: 5S ribosomal RNA [K01981]
* 141316544: 5S ribosomal RNA [K01981]
* 141316555: 5S ribosomal RNA [K01981]
* 141316563: 5S ribosomal RNA [K01981]
* 141316571: 5S ribosomal RNA [K01981]
* 141316579: 5S ribosomal RNA [K01981]
* 141316581: 5S ribosomal RNA [K01981]
* 141316582: 5S ribosomal RNA [K01981]
* 141316583: 5S ribosomal RNA [K01981]
* 141316584: 5S ribosomal RNA [K01981]
* 141316585: 5S ribosomal RNA [K01981]
* 141316586: 5S ribosomal RNA [K01981]
* 141316587: 5S ribosomal RNA [K01981]
* 141316588: 5S ribosomal RNA [K01981]
* 141316589: 5S ribosomal RNA [K01981]
* 141316590: 5S ribosomal RNA [K01981]
* 141316591: 5S ribosomal RNA [K01981]
* 141316592: 5S ribosomal RNA [K01981]
* 141316593: 5S ribosomal RNA [K01981]
* 141316594: 5S ribosomal RNA [K01981]
* 141316595: 5S ribosomal RNA [K01981]
* 141316597: 5S ribosomal RNA [K01981]
* 141316598: 5S ribosomal RNA [K01981]
* 141316599: 5S ribosomal RNA [K01981]
* 141316600: 5S ribosomal RNA [K01981]
* 141316601: 5S ribosomal RNA [K01981]
* 141316602: 5S ribosomal RNA [K01981]
* 141316603: 5S ribosomal RNA [K01981]
* 141316604: 5S ribosomal RNA [K01981]
* 141316606: 5S ribosomal RNA [K01981]
* 141316607: 5S ribosomal RNA [K01981]
* 141316608: 5S ribosomal RNA [K01981]
* 141316609: 5S ribosomal RNA [K01981]
* 141316611: 5S ribosomal RNA [K01981]
* 141316612: 5S ribosomal RNA [K01981]
* 141316616: 5S ribosomal RNA [K01981]
* 141316623: 5S ribosomal RNA [K01981]
* 141316625: 5S ribosomal RNA [K01981]
* 141316626: 5S ribosomal RNA [K01981]
* 141316627: 5S ribosomal RNA [K01981]
* 141316628: 5S ribosomal RNA [K01981]
* 141316629: 5S ribosomal RNA [K01981]
* 141316630: 5S ribosomal RNA [K01981]
* 141316631: 5S ribosomal RNA [K01981]
* 141316632: 5S ribosomal RNA [K01981]
* 141316634: 5S ribosomal RNA [K01981]
* 141316635: 5S ribosomal RNA [K01981]
* 141316636: 5S ribosomal RNA [K01981]
* 141316637: 5S ribosomal RNA [K01981]
* 141316638: 5S ribosomal RNA [K01981]
* 141316639: 5S ribosomal RNA [K01981]
* 141316640: 5S ribosomal RNA [K01981]
* 141316641: 5S ribosomal RNA [K01981]
* 141316642: 5S ribosomal RNA [K01981]
* 141316643: 5S ribosomal RNA [K01981]
* 141316644: 5S ribosomal RNA [K01981]
* 141316645: 5S ribosomal RNA [K01981]
* 141316646: 5S ribosomal RNA [K01981]
* 141316647: 5S ribosomal RNA [K01981]
* 141316648: 5S ribosomal RNA [K01981]
* 141316649: 5S ribosomal RNA [K01981]
* 141316650: 5S ribosomal RNA [K01981]
* 141316651: 5S ribosomal RNA [K01981]
* 141316652: 5S ribosomal RNA [K01981]
* 141316653: 5S ribosomal RNA [K01981]
* 141316654: 5S ribosomal RNA [K01981]
* 141316655: 5S ribosomal RNA [K01981]
* 141316656: 5S ribosomal RNA [K01981]
* 141316657: 5S ribosomal RNA [K01981]
* 141316658: 5S ribosomal RNA [K01981]
* 141316659: 5S ribosomal RNA [K01981]
* 141316660: 5S ribosomal RNA [K01981]
* 141316661: 5S ribosomal RNA [K01981]
* 141316662: 5S ribosomal RNA [K01981]
* 141316663: 5S ribosomal RNA [K01981]
* 141316664: 5S ribosomal RNA [K01981]
* 141316665: 5S ribosomal RNA [K01981]
* 141316666: 5S ribosomal RNA [K01981]
* 141316667: 5S ribosomal RNA [K01981]
* 141316668: 5S ribosomal RNA [K01981]
* 141316669: 5S ribosomal RNA [K01981]
* 141316670: 5S ribosomal RNA [K01981]
* 141316671: 5S ribosomal RNA [K01981]
* 141316672: 5S ribosomal RNA [K01981]
* 141316673: 5S ribosomal RNA [K01981]
* 141316674: 5S ribosomal RNA [K01981]
* 141316675: 5S ribosomal RNA [K01981]
* 141316676: 5S ribosomal RNA [K01981]
* 141316677: 5S ribosomal RNA [K01981]
* 141316678: 5S ribosomal RNA [K01981]
* 141316679: 5S ribosomal RNA [K01981]
* 141316680: 5S ribosomal RNA [K01981]
* 141316681: 5S ribosomal RNA [K01981]
* 141316682: 5S ribosomal RNA [K01981]
* 141316683: 5S ribosomal RNA [K01981]
* 141316684: 5S ribosomal RNA [K01981]
* 141316685: 5S ribosomal RNA [K01981]
* 141316686: 5S ribosomal RNA [K01981]
* 141316688: 5S ribosomal RNA [K01981]
* 141316697: 5S ribosomal RNA [K01981]
* 141316708: 5S ribosomal RNA [K01981]
* 141316718: 5S ribosomal RNA [K01981]
* 141316729: 5S ribosomal RNA [K01981]
* 141316740: 5S ribosomal RNA [K01981]
* 141316751: 5S ribosomal RNA [K01981]
* 141316760: 5S ribosomal RNA [K01981]
* 141316767: 5S ribosomal RNA [K01981]
* 141316769: 5S ribosomal RNA [K01981]
* 141316770: 5S ribosomal RNA [K01981]
* 141316771: 5S ribosomal RNA [K01981]
* 141316772: 5S ribosomal RNA [K01981]
* 141316773: 5S ribosomal RNA [K01981]
* 141316774: 5S ribosomal RNA [K01981]
* 141316775: 5S ribosomal RNA [K01981]
* 141316776: 5S ribosomal RNA [K01981]
* 141316777: 5S ribosomal RNA [K01981]
* 141316778: 5S ribosomal RNA [K01981]
* 141316779: 5S ribosomal RNA [K01981]
* 141316780: 5S ribosomal RNA [K01981]
* 141316781: 5S ribosomal RNA [K01981]
* 141316782: 5S ribosomal RNA [K01981]
* 141316783: 5S ribosomal RNA [K01981]
* 141316784: 5S ribosomal RNA [K01981]
* 141316786: 5S ribosomal RNA [K01981]
* 141316787: 5S ribosomal RNA [K01981]
* 141316788: 5S ribosomal RNA [K01981]
* 141316789: 5S ribosomal RNA [K01981]
* 141316790: 5S ribosomal RNA [K01981]
* 141316791: 5S ribosomal RNA [K01981]
* 141316792: 5S ribosomal RNA [K01981]
* 141316793: 5S ribosomal RNA [K01981]
* 141316794: 5S ribosomal RNA [K01981]
* 141316795: 5S ribosomal RNA [K01981]
* 141316796: 5S ribosomal RNA [K01981]
* 141316797: 5S ribosomal RNA [K01981]
* 141316798: 5S ribosomal RNA [K01981]
* 141316799: 5S ribosomal RNA [K01981]
* 141316800: 5S ribosomal RNA [K01981]
* 141316801: 5S ribosomal RNA [K01981]
* 141316802: 5S ribosomal RNA [K01981]
* 141316803: 5S ribosomal RNA [K01981]
* 141316804: 5S ribosomal RNA [K01981]
* 141316805: 5S ribosomal RNA [K01981]
* 141316806: 5S ribosomal RNA [K01981]
* 141316807: 5S ribosomal RNA [K01981]
* 141316808: 5S ribosomal RNA [K01981]
* 141316809: 5S ribosomal RNA [K01981]
* 141316810: 5S ribosomal RNA [K01981]
* 141316811: 5S ribosomal RNA [K01981]
* 141316812: 5S ribosomal RNA [K01981]
* 141316813: 5S ribosomal RNA [K01981]
* 141316814: 5S ribosomal RNA [K01981]
* 141316815: 5S ribosomal RNA [K01981]
* 141316816: 5S ribosomal RNA [K01981]
* 141316817: 5S ribosomal RNA [K01981]
* 141316818: 5S ribosomal RNA [K01981]
* 141316819: 5S ribosomal RNA [K01981]
* 141316826: 5S ribosomal RNA [K01981]
* 141316836: 5S ribosomal RNA [K01981]
* 141316847: 5S ribosomal RNA [K01981]
* 141316858: 5S ribosomal RNA [K01981]
* 141316869: 5S ribosomal RNA [K01981]
* 141316880: 5S ribosomal RNA [K01981]
* 141316891: 5S ribosomal RNA [K01981]
* 141316902: 5S ribosomal RNA [K01981]
* 141316913: 5S ribosomal RNA [K01981]
* 141316924: 5S ribosomal RNA [K01981]
* 141316930: 5S ribosomal RNA [K01981]
* 141316931: 5S ribosomal RNA [K01981]
* 141316932: 5S ribosomal RNA [K01981]
* 141316933: 5S ribosomal RNA [K01981]
* 141316934: 5S ribosomal RNA [K01981]
* 141316935: 5S ribosomal RNA [K01981]
* 141316936: 5S ribosomal RNA [K01981]
* 141316937: 5S ribosomal RNA [K01981]
* 141316938: 5S ribosomal RNA [K01981]
* 141316939: 5S ribosomal RNA [K01981]
* 141316940: 5S ribosomal RNA [K01981]
* 141316941: 5S ribosomal RNA [K01981]
* 141316942: 5S ribosomal RNA [K01981]
* 141316943: 5S ribosomal RNA [K01981]
* 141316944: 5S ribosomal RNA [K01981]
* 141316945: 5S ribosomal RNA [K01981]
* 141316947: 5S ribosomal RNA [K01981]
* 141316948: 5S ribosomal RNA [K01981]
* 141316949: 5S ribosomal RNA [K01981]
* 141316950: 5S ribosomal RNA [K01981]
* 141316951: 5S ribosomal RNA [K01981]
* 141316952: 5S ribosomal RNA [K01981]
* 141316953: 5S ribosomal RNA [K01981]
* 141316954: 5S ribosomal RNA [K01981]
* 141316955: 5S ribosomal RNA [K01981]
* 141316956: 5S ribosomal RNA [K01981]
* 141316957: 5S ribosomal RNA [K01981]
* 141316958: 5S ribosomal RNA [K01981]
* 141316959: 5S ribosomal RNA [K01981]
* 141316960: 5S ribosomal RNA [K01981]
* 141316961: 5S ribosomal RNA [K01981]
* 141316962: 5S ribosomal RNA [K01981]
* 141316963: 5S ribosomal RNA [K01981]
* 141316964: 5S ribosomal RNA [K01981]
* 141316965: 5S ribosomal RNA [K01981]
* 141316966: 5S ribosomal RNA [K01981]
* 141316967: 5S ribosomal RNA [K01981]
* 141316968: 5S ribosomal RNA [K01981]
* 141316969: 5S ribosomal RNA [K01981]
* 141316970: 5S ribosomal RNA [K01981]
* 141316971: 5S ribosomal RNA [K01981]
* 141316972: 5S ribosomal RNA [K01981]
* 141316973: 5S ribosomal RNA [K01981]
* 141316975: 5S ribosomal RNA [K01981]
* 141316978: 5S ribosomal RNA [K01981]
* 141316985: 5S ribosomal RNA [K01981]
* 141316991: 5S ribosomal RNA [K01981]
* 141316998: 5S ribosomal RNA [K01981]
* 141317004: 5S ribosomal RNA [K01981]
* 141317012: 5S ribosomal RNA [K01981]
* 141317020: 5S ribosomal RNA [K01981]
* 141317021: 5S ribosomal RNA [K01981]
* 141317022: 5S ribosomal RNA [K01981]
* 141317023: 5S ribosomal RNA [K01981]
* 141317024: 5S ribosomal RNA [K01981]
* 141317025: 5S ribosomal RNA [K01981]
* 141317026: 5S ribosomal RNA [K01981]
* 141317027: 5S ribosomal RNA [K01981]
* 141317028: 5S ribosomal RNA [K01981]
* 141317029: 5S ribosomal RNA [K01981]
* 141317030: 5S ribosomal RNA [K01981]
* 141317031: 5S ribosomal RNA [K01981]
* 141317032: 5S ribosomal RNA [K01981]
* 141317033: 5S ribosomal RNA [K01981]
* 141317034: 5S ribosomal RNA [K01981]
* 141317035: 5S ribosomal RNA [K01981]
* 141317036: 5S ribosomal RNA [K01981]
* 141317037: 5S ribosomal RNA [K01981]
* 141317038: 5S ribosomal RNA [K01981]
* 141317039: 5S ribosomal RNA [K01981]
* 141317040: 5S ribosomal RNA [K01981]
* 141317041: 5S ribosomal RNA [K01981]
* 141317042: 5S ribosomal RNA [K01981]
* 141317043: 5S ribosomal RNA [K01981]
* 141317044: 5S ribosomal RNA [K01981]
* 141317045: 5S ribosomal RNA [K01981]
* 141317046: 5S ribosomal RNA [K01981]
* 141317047: 5S ribosomal RNA [K01981]
* 141317048: 5S ribosomal RNA [K01981]
* 141317049: 5S ribosomal RNA [K01981]
* 141317050: 5S ribosomal RNA [K01981]
* 141317051: 5S ribosomal RNA [K01981]
* 141317052: 5S ribosomal RNA [K01981]
* 141317053: 5S ribosomal RNA [K01981]
* 141317054: 5S ribosomal RNA [K01981]
* 141317055: 5S ribosomal RNA [K01981]
* 141317056: 5S ribosomal RNA [K01981]
* 141317057: 5S ribosomal RNA [K01981]
* 141317062: 5S ribosomal RNA [K01981]
* 141317067: 5S ribosomal RNA [K01981]
* 141317075: 5S ribosomal RNA [K01981]
* 141317082: 5S ribosomal RNA [K01981]
* 141317089: 5S ribosomal RNA [K01981]
* 141317097: 5S ribosomal RNA [K01981]
* 141317105: 5S ribosomal RNA [K01981]
* 141317113: 5S ribosomal RNA [K01981]
* 141317120: 5S ribosomal RNA [K01981]
* 141317127: 5S ribosomal RNA [K01981]
* 141317135: 5S ribosomal RNA [K01981]
* 141317143: 5S ribosomal RNA [K01981]
* 141317150: 5S ribosomal RNA [K01981]
* 141317157: 5S ribosomal RNA [K01981]
* 141317165: 5S ribosomal RNA [K01981]
* 141317176: 5S ribosomal RNA [K01981]
* 141317187: 5S ribosomal RNA [K01981]
* 141317197: 5S ribosomal RNA [K01981]
* 141317205: 5S ribosomal RNA [K01981]
* 141317212: 5S ribosomal RNA [K01981]
* 141317220: 5S ribosomal RNA [K01981]
* 141317229: 5S ribosomal RNA [K01981]
* 141317236: 5S ribosomal RNA [K01981]
* 141317244: 5S ribosomal RNA [K01981]
* 141317253: 5S ribosomal RNA [K01981]
* 141317260: 5S ribosomal RNA [K01981]
* 141317268: 5S ribosomal RNA [K01981]
* 141317276: 5S ribosomal RNA [K01981]
* 141317284: 5S ribosomal RNA [K01981]
* 141317292: 5S ribosomal RNA [K01981]
* 141317300: 5S ribosomal RNA [K01981]
* 141317308: 5S ribosomal RNA [K01981]
* 141317317: 5S ribosomal RNA [K01981]
* 141317323: 5S ribosomal RNA [K01981]
* 141317331: 5S ribosomal RNA [K01981]
* 141317339: 5S ribosomal RNA [K01981]
* 141317347: 5S ribosomal RNA [K01981]
* 141317355: 5S ribosomal RNA [K01981]
* 141317362: 5S ribosomal RNA [K01981]
* 141317369: 5S ribosomal RNA [K01981]
* 141317375: 5S ribosomal RNA [K01981]
* 141317382: 5S ribosomal RNA [K01981]
* 141317389: 5S ribosomal RNA [K01981]
* 141317397: 5S ribosomal RNA [K01981]
* 141317404: 5S ribosomal RNA [K01981]
* 141317410: 5S ribosomal RNA [K01981]
* 141317418: 5S ribosomal RNA [K01981]
* 141317420: 5S ribosomal RNA [K01981]
* 141317421: 5S ribosomal RNA [K01981]
* 141317422: 5S ribosomal RNA [K01981]
* 141317423: 5S ribosomal RNA [K01981]
* 141317424: 5S ribosomal RNA [K01981]
* 141317425: 5S ribosomal RNA [K01981]
* 141317426: 5S ribosomal RNA [K01981]
* 141317427: 5S ribosomal RNA [K01981]
* 141317428: 5S ribosomal RNA [K01981]
* 141317429: 5S ribosomal RNA [K01981]
* 141317430: 5S ribosomal RNA [K01981]
* 141317431: 5S ribosomal RNA [K01981]
* 141317432: 5S ribosomal RNA [K01981]
* 141317433: 5S ribosomal RNA [K01981]
* 141317434: 5S ribosomal RNA [K01981]
* 141317436: 5S ribosomal RNA [K01981]
* 141317437: 5S ribosomal RNA [K01981]
* 141317438: 5S ribosomal RNA [K01981]
* 141317439: 5S ribosomal RNA [K01981]
* 141317440: 5S ribosomal RNA [K01981]
* 141317441: 5S ribosomal RNA [K01981]
* 141317442: 5S ribosomal RNA [K01981]
* 141317443: 5S ribosomal RNA [K01981]
* 141317444: 5S ribosomal RNA [K01981]
* 141317445: 5S ribosomal RNA [K01981]
* 141317446: 5S ribosomal RNA [K01981]
* 141317447: 5S ribosomal RNA [K01981]
* 141317448: 5S ribosomal RNA [K01981]
* 141317449: 5S ribosomal RNA [K01981]
* 141317450: 5S ribosomal RNA [K01981]
* 141317453: 5S ribosomal RNA [K01981]
* 141317454: 5S ribosomal RNA [K01981]
* 141317455: 5S ribosomal RNA [K01981]
* 141317456: 5S ribosomal RNA [K01981]
* 141317457: 5S ribosomal RNA [K01981]
* 141317458: 5S ribosomal RNA [K01981]
* 141317459: 5S ribosomal RNA [K01981]
* 141317460: 5S ribosomal RNA [K01981]
* 141317461: 5S ribosomal RNA [K01981]
* 141317462: 5S ribosomal RNA [K01981]
* 141317463: 5S ribosomal RNA [K01981]
* 141317464: 5S ribosomal RNA [K01981]
* 141317465: 5S ribosomal RNA [K01981]
* 141317466: 5S ribosomal RNA [K01981]
* 141317467: 5S ribosomal RNA [K01981]
* 141317469: 5S ribosomal RNA [K01981]
* 141317470: 5S ribosomal RNA [K01981]
* 141317471: 5S ribosomal RNA [K01981]
* 141317472: 5S ribosomal RNA [K01981]
* 141317473: 5S ribosomal RNA [K01981]
* 141317474: 5S ribosomal RNA [K01981]
* 141317475: 5S ribosomal RNA [K01981]
* 141317476: 5S ribosomal RNA [K01981]
* 141317477: 5S ribosomal RNA [K01981]
* 141317478: 5S ribosomal RNA [K01981]
* 141317479: 5S ribosomal RNA [K01981]
* 141317480: 5S ribosomal RNA [K01981]
* 141317481: 5S ribosomal RNA [K01981]
* 141317482: 5S ribosomal RNA [K01981]
* 141317483: 5S ribosomal RNA [K01981]
* 141317485: 5S ribosomal RNA [K01981]
* 141317486: 5S ribosomal RNA [K01981]
* 141317487: 5S ribosomal RNA [K01981]
* 141317488: 5S ribosomal RNA [K01981]
* 141317489: 5S ribosomal RNA [K01981]
* 141317490: 5S ribosomal RNA [K01981]
* 141317491: 5S ribosomal RNA [K01981]
* 141317492: 5S ribosomal RNA [K01981]
* 141317493: 5S ribosomal RNA [K01981]
* 141317494: 5S ribosomal RNA [K01981]
* 141317495: 5S ribosomal RNA [K01981]
* 141317496: 5S ribosomal RNA [K01981]
* 141317497: 5S ribosomal RNA [K01981]
* 141317498: 5S ribosomal RNA [K01981]
* 141317499: 5S ribosomal RNA [K01981]
* 141317501: 5S ribosomal RNA [K01981]
* 141317502: 5S ribosomal RNA [K01981]
* 141317503: 5S ribosomal RNA [K01981]
* 141317504: 5S ribosomal RNA [K01981]

This pathway is Ribosome - Garra rufa (doctor fish).
KEGG pathway grf03010
